Capsule polysaccharide biosynthesis in Vagococcus silagei

Class: Capsule biogenesis. Proteins placed by automatic annotation (unreviewed entries).

Member: non-specific protein-tyrosine kinase (EC 2.7.10.2). Genes: ESZ54_11860 (A0A4S3B1P9)
  L-tyrosyl-[protein] + ATP = O-phospho-L-tyrosyl-[protein] + ADP + H(+) [RHEA:10596]
